PCDHGC3
Organism: Macaca mulatta

Ligands in cell-cell communication lists:
PCDHGC3: listed by ConnectomeDB2025; inferred from the human pair; PMID 20679223, 25171406